Citrate cycle (TCA cycle) in Pseudomonas faucium
Subsystem of 2740518.4 (emmamglass/ProbioticsAndWomensHealth), a genome-scale metabolic model of Pseudomonas faucium. It holds 13 reactions and 25 genes.
The model file names no subsystems; reactions are grouped by the subsystem or pathway that their identifiers have in BiGG, VMH, KEGG or MetaCyc, so a group may be only a fragment of its pathway.
Identifiers like ppg:PputGB1_4454 are KEGG genes, often of other species, which seem to stand in for this genome's matching genes.

reaction | equation | compartment | EC | gene rule | PMID
rxn33856_c: Fumarate Hydratase | L-Malate ⇌ Fumarate + H2O | cytosol | 4.2.1.2 | ppg:PputGB1_4454 or ppuh:B479_05035 or ccv:CCV52592_0433 or ppw:PputW619_1362 | -
rxn30643_c: Complex_II | Succinate + Q ⇌ Fumarate + QH2 | cytosol | 1.3.5.1 | ppg:PputGB1_3762 or lpd:AYR62_15150 or ppw:PputW619_3513 or caba:SBC2_75270 or lhk:LHK_02418 or ppw:PputW619_3516 or ppu:PP_4192 | -
rxn28991_c: Succinate Thiokinase | ATP + CoA + Succinate ⇌ ADP + Phosphate + Succinyl-CoA | cytosol | 6.2.1.5 | ppu:PP_4185 or ppw:PputW619_3509 | -
rxn31235_c: 2-oxoacid dehydrogenase family protein | Succinyl-CoA + Dihydrolipoamide-E ⇌ S-Succinyldihydrolipoamide-E + CoA | cytosol | 2.3.1.61 | pen:PSEEN3639 | -
rxn31243_c: 2-oxoglutarate dehydrogenase E1 component, putative / oxoglutarate decarboxylase, putative / alpha-ketoglutaric dehydrogenase, putative | 3-Carboxy-1-hydroxypropyl-ThPP + Enzyme N6-(lipoyl)lysine ⇌ TPP + S-Succinyldihydrolipoamide-E | cytosol | 1.2.4.2 | ppg:PputGB1_3760 | -
rxn31217_c: 2-Oxoglutarate Dehydrogenase E1 Component, Putative / Oxoglutarate Decarboxylase, Putative / Alpha-Ketoglutaric Dehydrogenase, Putative | 2-Oxoglutarate + TPP + H+ → 3-Carboxy-1-hydroxypropyl-ThPP + CO2 | cytosol | 1.2.4.2 | ppg:PputGB1_3760 | -
rxn28116_c: Pyruvic Carboxylase | ATP + Pyruvate + H2CO3 → ADP + Phosphate + Oxaloacetate + H+ | cytosol | 6.4.1.1 | ppw:PputW619_5125 or ppw:PputW619_5124 | -
rxn34245_c: Malate Dehydrogenase (Nad) | NAD + L-Malate ⇌ NADH + Oxaloacetate + H+ | cytosol | 1.1.1.299, 1.1.1.37 | ppun:PP4_46090 | -
rxn34204_c: Citrate Synthase | H2O + Acetyl-CoA + Oxaloacetate → CoA + H+ + Citrate | cytosol | 2.3.3.1, 2.3.3.16, 2.3.3.3 | ppw:PputW619_3517 | -
rxn33231_c: Aconitate Hydratase | Citrate ⇌ H2O + cis-Aconitate | cytosol | 4.2.1.3, 4.2.1.4 | hjo:AY555_04600 or hyf:DTO96_101282 or ppf:Pput_3431 or ppw:PputW619_1631 | -
rxn34304_c: Aconitate Hydratase, Cytoplasmic, Putative / Citrate Hydro-Lyase/Aconitase, Putative | cis-Aconitate + H2O ⇌ Isocitrate | cytosol | 4.2.1.3 | hjo:AY555_04600 or hyf:DTO96_101282 or ppf:Pput_3431 or ppw:PputW619_1631 | -
rxn32171_c: Isocitrate:Nadp+ Oxidoreductase | NADP + Isocitrate ⇌ NADPH + H+ + Oxalosuccinate | cytosol | 1.1.1.42 | ppw:PputW619_3416 or ppw:PputW619_3415 | -
rxn25051_c: IDH (ambiguous) | Oxalosuccinate + H+ → CO2 + 2-Oxoglutarate | cytosol | 1.1.1.42, 4.1.1.- | ppw:PputW619_3416 or ppw:PputW619_3415 | -